One subsystem of KBase model GCF_000019365.1, a genome-scale metabolic model of Methylobacterium sp. 4-46: 10 reactions.
The model file names no subsystems; reactions are grouped by the subsystem or pathway that their identifiers have in BiGG, VMH, KEGG or MetaCyc, so a group may be only a fragment of its pathway.

reaction | equation | compartment | EC | gene rule | PMID
LPS heptose kinase I (LPS core synthesis) | ATP + heptosyl-heptosyl-kdo2-lipidA → ADP + 4 H+ + phospho-heptosyl-heptosyl-kdo2-lipidA | cytosol | - | - | -
heptosyltransferase III (LPS core synthesis) | ADP-L-glycero-D-manno-heptose + phospho-heptosyl-heptosyl-kdo2-lipidA → ADP + heptosyl-phospho-heptosyl-heptosyl-kdo2-lipidA | cytosol | - | - | -
LPS heptose kinase II (LPS core synthesis) | ATP + heptosyl-phospho-heptosyl-heptosyl-kdo2-lipidA → ADP + H+ + phospho-heptosyl-phospho-heptosyl-heptosyl-kdo2-lipidA | cytosol | - | - | -
3-deoxy-D-manno-octulosonic acid transferase III (LPS core biosynthesis) | CMP-KDO + phospho-heptosyl-phospho-heptosyl-heptosyl-kdo2-lipidA → CMP + H+ + kdo-phospho-heptosyl-phospho-heptosyl-heptosyl-kdo2-lipidA | cytosol | - | - | -
rhamnosyltransferase I (LPS core biosynthesis) | 4 H+ + dTDP-rhamnose + kdo-phospho-heptosyl-phospho-heptosyl-heptosyl-kdo2-lipidA → dTDP + inner core oligosaccharide lipid A | cytosol | - | - | -
glucosyltransferase I (LPS core synthesis) | UDP-glucose + inner core oligosaccharide lipid A → UDP + 4 H+ + glucosyl-inner core oligosaccharide lipid A | cytosol | - | - | -
galactosyltransferase I (LPS core synthesis) | UDP-glucose + glucosyl-inner core oligosaccharide lipid A → UDP + galactosyl-glucosyl-inner core oligosaccharide lipid A | cytosol | - | - | -
glucosyltransferase II (LPS core synthesis) | UDP-glucose + galactosyl-glucosyl-inner core oligosaccharide lipid A → UDP + glucosyl-galactosyl-glucosyl-inner core oligosaccharide lipid A | cytosol | - | - | -
glucosyltransferase III (LPS core synthesis) | UDP-glucose + glucosyl-galactosyl-glucosyl-inner core oligosaccharide lipid A → UDP + glucosyl-glucosyl-galactosyl-glucosyl-inner core oligosaccharide lipid A | cytosol | - | - | -
heptosyltransferase IV (LPS core synthesis) | ADP-L-glycero-D-manno-heptose + glucosyl-glucosyl-galactosyl-glucosyl-inner core oligosaccharide lipid A → ADP + core oligosaccharide lipid A | cytosol | - | - | -

Subsystem: Lipopolysaccharide Biosynthesis / Recycling